# Sulfur metabolism - Candidatus Campylobacter infans
KEGG pathway cinf00920
Organism: Candidatus Campylobacter infans (Prokaryotes > Bacteria > Campylobacterota > Campylobacter)
Genes are placed on KEGG's reference pathway by orthology. The organism may not use every step.
Class: Metabolism > Energy metabolism

Cysteine biosynthesis, serine => cysteine (module M00021, complete in this genome)
Step 1: L-Serine => O-Acetyl-L-serine. L-Serine + Acetyl-CoA <=> O-Acetyl-L-serine + CoA (R00586, EC 2.3.1.30). Catalysed by serine O-acetyltransferase: cysE (CINF_0534).
Step 2: O-Acetyl-L-serine + Hydrogen sulfide => L-Cysteine. O-Acetyl-L-serine + Hydrogen sulfide <=> L-Cysteine + Acetate (R00897, EC 2.5.1.47). Catalysed by cysteine synthase: cysK (CINF_0544).

Further reactions
  Sulfate <=> Adenylyl sulfate. ATP + Sulfate <=> Diphosphate + Adenylyl sulfate (R00529, EC 2.7.7.4). Catalysed by sulfate adenylyltransferase: sat (CINF_1084).
  3'-Phosphoadenylyl sulfate => Adenylyl sulfate. 3'-Phosphoadenylyl sulfate + H2O <=> Adenylyl sulfate + Orthophosphate (R00508, EC 3.1.3.7). Catalysed by 3'(2'), 5'-bisphosphate nucleotidase: cysQ (CINF_0171).
  L-Homoserine => O-Succinyl-L-homoserine. Succinyl-CoA + L-Homoserine <=> CoA + O-Succinyl-L-homoserine (R01777, EC 2.3.1.46). Catalysed by homoserine O-acetyltransferase/O-succinyltransferase: metX (CINF_1472).

Modules complete in this genome
  Cysteine biosynthesis, serine => cysteine (M00021)
